Glutathione metabolism in Paenibacillus oryzae

Class: Sulfur metabolism. Proteins placed by automatic annotation (unreviewed entries).

Member: glutathione gamma-glutamate hydrolase (EC 3.4.19.13); gamma-glutamyltransferase (EC 2.3.2.2). Genes: A7K91_08305 (A0A1A5YQ40)
  an S-substituted glutathione + H2O = an S-substituted L-cysteinylglycine + L-glutamate [RHEA:59468]
  an N-terminal (5-L-glutamyl)-[peptide] + an alpha-amino acid = 5-L-glutamyl amino acid + an N-terminal L-alpha-aminoacyl-[peptide] [RHEA:23904]
  glutathione + H2O = L-cysteinylglycine + L-glutamate [RHEA:28807]
